MapMan bin: Cell wall organisation > sporopollenin
Species: Eucalyptus grandis
Database: MapMan bin assignment (PLAZA 5.0)
Identifier: 21.8
Parent bin: Cell wall organisation
Child terms with annotated genes: Cell wall organisation > sporopollenin > biosynthesis (10); Cell wall organisation > sporopollenin > export (1); Cell wall organisation > sporopollenin > exine wall formation (3)

Cell wall organisation > sporopollenin > biosynthesis (10):
LOC104414834, LOC104418908, LOC104419064, LOC104433007, LOC104433440, LOC104433684, LOC104442290, LOC104443225, LOC104450390, LOC104453800

Cell wall organisation > sporopollenin > export (1):
LOC104450409

Cell wall organisation > sporopollenin > exine wall formation (3):
LOC104425104, LOC104433120, LOC104453570
